Carbohydrate-active enzymes of one genome, by CAZy family (locus or protein name [GenBank protein]).
Glycoside Hydrolases (GH) in 34 proteins; GlycosylTransferases (GT) in 25 proteins; Carbohydrate Esterases (CE) in 3 proteins; Auxiliary Activitys (AA) in 1 proteins; Carbohydrate-Binding Modules (CBM) in 6 proteins

GH1
  ABHF04_05215 [XBE59344.1]
  ABHF04_02555 [XBE60757.1]
  ABHF04_01585 [XBE60596.1]
  ABHF04_10260 [XBE60277.1]
  ABHF04_04450 [XBE61120.1]
  ABHF04_05995 [XBE59490.1]
  ABHF04_01850 [XBE60646.1]
GH2
  ABHF04_01535 [XBE60588.1]
  ABHF04_00560 (EbgA) [XBE60396.1]
GH13
  ABHF04_02540 [XBE60754.1]
GH18
  ABHF04_01715 [XBE60620.1]
GH25
  ABHF04_09830 [XBE60197.1]
  ABHF04_02480 [XBE60742.1]
GH29
  ABHF04_01725 [XBE60622.1]
  ABHF04_05815 [XBE59456.1]
GH31
  ABHF04_06700 [XBE59626.1]
  ABHF04_04920 (YicI) [XBE61207.1]
GH38
  ABHF04_01595 [XBE60598.1]
GH43
  ABHF04_04750 [XBE61175.1]
GH43+CBM91
  ABHF04_06140 [XBE59519.1]
GH63
  ABHF04_02605 [XBE60766.1]
GH67
  ABHF04_04955 [XBE61213.1]
GH73
  ABHF04_07990 [XBE59858.1]
  ABHF04_03180 [XBE60873.1]
GH78
  ABHF04_01240 [XBE60530.1]
  ABHF04_01730 [XBE60623.1]
GH123
  ABHF04_01840 [XBE60644.1]
GH126
  ABHF04_04170 [XBE61066.1]
GH170
  ABHF04_05805 [XBE59454.1]
  ABHF04_04670 [XBE61159.1]
GHnc
  ABHF04_03450 [XBE60926.1]
  ABHF04_02195 [XBE60689.1]
  ABHF04_09795 [XBE60190.1]
GT2
  ABHF04_02660 [XBE60777.1]
  ABHF04_06885 [XBE59661.1]
  ABHF04_05125 [XBE61246.1]
  ABHF04_04155 [XBE61063.1]
  ABHF04_06860 [XBE59656.1]
  ABHF04_02645 [XBE60774.1]
  ABHF04_06395 (fragment) [XBE59569.1]
  ABHF04_06390 [XBE59568.1]
  ABHF04_06400 (fragment) [XBE59570.1]
GT4
  ABHF04_02665 [XBE60778.1]
  ABHF04_02115 [XBE60673.1]
  ABHF04_04700 [XBE61165.1]
  ABHF04_02120 [XBE60674.1]
  ABHF04_04695 [XBE61164.1]
  ABHF04_06880 [XBE59660.1]
  ABHF04_08310 [XBE59921.1]
GT8+GT8
  ABHF04_02830 [XBE60805.1]
  ABHF04_04730 [XBE61171.1]
GT26
  ABHF04_07245 [XBE59721.1]
GT28
  ABHF04_09180 (MurG) [XBE60073.1]
GT51
  ABHF04_01460 [XBE60574.1]
  ABHF04_00485 [XBE60381.1]
GT119
  ABHF04_08560 [XBE59969.1]
  ABHF04_09335 [XBE60103.1]
GT122
  ABHF04_02650 [XBE60775.1]
CE9
  ABHF04_07235 (NagA) [XBE59719.1]
  ABHF04_06090 (NagA) [XBE59509.1]
CE20
  ABHF04_04950 [XBE61212.1]
AA10
  ABHF04_02730 [XBE60791.1]
CBM50
  ABHF04_08355 [XBE59930.1]
  ABHF04_10145 [XBE60255.1]
  ABHF04_05455 [XBE59387.1]
CBM50+CBM50
  ABHF04_09295 [XBE60095.1]
CBM50+GHnc
  ABHF04_08350 [XBE59929.1]

The entry described above is Pediococcus acidilactici 13_7.